Organism: Hordeum vulgare
Source: MapMan bin assignment (PLAZA 5.0)

Genes assigned to this bin (2):
- Horvu_MOREX_4H01G038300
- Horvu_MOREX_5H01G002100

MapMan bin: Secondary metabolism > terpenoids > carotenoid biosynthesis > apocarotenoids > class-CCD1 carotenoid cleavage dioxygenase
Identifier: 9.1.6.3.1
Parent bin: Secondary metabolism > terpenoids > carotenoid biosynthesis > apocarotenoids
